L-homocysteine biosynthesis in Halopelagius inordinatus

Class: Amino-acid biosynthesis. Proteins placed by automatic annotation (unreviewed entries).

Sub-pathway: L-homocysteine from S-adenosyl-L-homocysteine
Step 1 of 1: adenosylhomocysteinase (EC 3.13.2.1). Genes: ahcY (SAMN04488063_0296, A0A1I2LNE4)
  S-adenosyl-L-homocysteine + H2O = L-homocysteine + adenosine [RHEA:21708]
